Glycerol degradation via glycerol kinase pathway in Polymorphospora rubra

Class: Polyol metabolism. Proteins placed by automatic annotation (unreviewed entries).

Sub-pathway: sn-glycerol 3-phosphate from glycerol
Step 1 of 1: glycerol kinase (EC 2.7.1.30). Genes: glpK (Prubr_35320, A0A810MZ07)
  glycerol + ATP = sn-glycerol 3-phosphate + ADP + H(+) [RHEA:21644]
